Pathway: Propanoate metabolism - Alistipes onderdonkii subsp. vulgaris
KEGG pathway aok00640
Organism: Alistipes onderdonkii subsp. vulgaris (Prokaryotes > Bacteria > Bacteroidota > Alistipes)
Projected from a reference pathway through KEGG orthologs, so not all of it need apply to this organism.
Class: Metabolism > Carbohydrate metabolism

Propanoyl-CoA metabolism, propanoyl-CoA => succinyl-CoA (module M00741, partly present)
Step 1: Propanoyl-CoA => (S)-Methylmalonyl-CoA. Reaction R01859. No gene is listed for this step.
Step 2: (S)-Methylmalonyl-CoA <=> (R)-Methylmalonyl-CoA. (R)-Methylmalonyl-CoA <=> (S)-Methylmalonyl-CoA (R02765, EC 5.1.99.1). Catalysed by methylmalonyl-CoA/ethylmalonyl-CoA epimerase: A3BBH6_25230.
Step 3: (R)-Methylmalonyl-CoA <=> Succinyl-CoA (R00833, EC 5.4.99.2). Catalysed by methylmalonyl-CoA mutase: A3BBH6_03240, A3BBH6_03250.

Further reactions
  Propanoyl-CoA <=> Propionyladenylate. Propionyladenylate + CoA <=> AMP + Propanoyl-CoA (R00926, EC 6.2.1.1). Catalysed by acetyl-CoA synthetase: A3BBH6_06980.
  Propionyladenylate <=> Propanoate. ATP + Propanoate <=> Diphosphate + Propionyladenylate (R01354, EC 6.2.1.1). Catalysed by acetyl-CoA synthetase: A3BBH6_06980.
  2-Oxobutanoate <=> Propanoyl-CoA. 2-Oxobutanoate + CoA <=> Propanoyl-CoA + Formate (R06987, EC 2.3.1.54). Catalysed by formate C-acetyltransferase: A3BBH6_16000.
  Enzyme N6-(dihydrolipoyl)lysine => Enzyme N6-(lipoyl)lysine. Enzyme N6-(dihydrolipoyl)lysine + NAD+ <=> Enzyme N6-(lipoyl)lysine + NADH + H+ (R07618, EC 1.8.1.4). Catalysed by dihydrolipoyl dehydrogenase: lpdA2 (A3BBH6_29070).
  Propanoate <=> Propanoyl phosphate. ATP + Propanoate <=> ADP + Propanoyl phosphate (R01353, EC 2.7.2.1). Catalysed by acetate kinase: A3BBH6_22660.
  Glycerone phosphate => Methylglyoxal. Glycerone phosphate <=> Methylglyoxal + Orthophosphate (R01016, EC 4.2.3.3). Catalysed by methylglyoxal synthase: mgsA (A3BBH6_00250).
  Methylglyoxal => Hydroxyacetone. Methylglyoxal + NADPH + H+ <=> Hydroxyacetone + NADP+ (R02528, EC 1.1.1.-). Catalysed by NADP-dependent alcohol dehydrogenase: A3BBH6_03260.
  Propane-1,2-diol <=> (S)-Lactaldehyde. Propane-1,2-diol + NAD+ <=> (S)-Lactaldehyde + NADH + H+ (R02257, EC 1.1.1.77). Catalysed by lactaldehyde reductase: A3BBH6_11560.
